MapMan bin: Phytohormone action > jasmonic acid > biosynthesis > acyl-CoA thioesterase (ACH)
Species: Fragaria vesca
Database: MapMan bin assignment (PLAZA 5.0)
Identifier: 11.7.1.9
Parent bin: Phytohormone action > jasmonic acid > biosynthesis

Genes assigned to this bin (1):
- FvH4_7g14192
